Organism: Mus musculus (translated from human by orthology)
Evidence: text mining, prediction, high-throughput screens or automatic expansion of pathway diagrams; not curated as such by hand

Text-mined or predicted regulation:
- E2f4 (Transcription factor E2F4) regulates transcription of [this gene product] [HTRIdb, PAZAR, DoRothEA confidence D; PMID 17531812]
- Transcription factors without a cited paper, each regulates transcription of [this gene product]: Cebpa, Ctcf, Ets1, Fos, Foxa1, Gata3, Stat1, Tfap2c [PAZAR, DoRothEA confidence D]; Jund [ENCODE-proximal]

Target: Nup42
Identifier: E9QL43